Pathway: Carbon fixation in photosynthetic organisms - Cellulomonas gilvus
KEGG pathway cga00710
Organism: Cellulomonas gilvus (Prokaryotes > Bacteria > Actinomycetota > Cellulomonas)
Derived from the reference map by orthology, which does not show that the pathway is active here.
Only part of this genome's gene assignments is listed here.
Class: Metabolism > Energy metabolism

[CAM (Crassulacean acid metabolism), dark (module M00168, complete in this genome)]
1. Phosphoenolpyruvate + CO2 => Oxaloacetate. Orthophosphate + Oxaloacetate <=> H2O + Phosphoenolpyruvate + CO2 (R00345, EC 4.1.1.31). Catalysed by phosphoenolpyruvate carboxylase: Celgi_1195.
2. Oxaloacetate => (S)-Malate. (S)-Malate + NAD+ <=> Oxaloacetate + NADH + H+ (R00342, EC 1.1.1.37). Catalysed by malate dehydrogenase: Celgi_0934, Celgi_1856.

[Reductive pentose phosphate cycle (Calvin cycle) (module M00165, partly present)]
1. CO2 + D-Ribulose 1,5-bisphosphate => 3-Phospho-D-glycerate. Reaction R00024.
2. 3-Phospho-D-glycerate => 3-Phospho-D-glyceroyl phosphate. ATP + 3-Phospho-D-glycerate <=> ADP + 3-Phospho-D-glyceroyl phosphate (R01512, EC 2.7.2.3). Catalysed by phosphoglycerate kinase: Celgi_1642.
3. 3-Phospho-D-glyceroyl phosphate => D-Glyceraldehyde 3-phosphate. D-Glyceraldehyde 3-phosphate + Orthophosphate + NAD+ <=> 3-Phospho-D-glyceroyl phosphate + NADH + H+ (R01061, EC 1.2.1.12). Catalysed by glyceraldehyde 3-phosphate dehydrogenase (phosphorylating): Celgi_1641.
4. D-Glyceraldehyde 3-phosphate <=> Glycerone phosphate (R01015, EC 5.3.1.1). Catalysed by triosephosphate isomerase (TIM): Celgi_1643.
5. D-Glyceraldehyde 3-phosphate + Glycerone phosphate => D-Fructose 1,6-bisphosphate. D-Fructose 1,6-bisphosphate <=> Glycerone phosphate + D-Glyceraldehyde 3-phosphate (R01068, EC 4.1.2.13). Catalysed by fructose-bisphosphate aldolase, class II: Celgi_2759.
6. D-Fructose 1,6-bisphosphate => D-Fructose 6-phosphate. Reaction R00762.
7. D-Fructose 6-phosphate + D-Glyceraldehyde 3-phosphate <=> D-Erythrose 4-phosphate + D-Xylulose 5-phosphate (R01067, EC 2.2.1.1). Catalysed by transketolase: Celgi_1651.
8. D-Erythrose 4-phosphate + Glycerone phosphate => Sedoheptulose 1,7-bisphosphate. Sedoheptulose 1,7-bisphosphate <=> Glycerone phosphate + D-Erythrose 4-phosphate (R01829, EC 4.1.2.13). Catalysed by fructose-bisphosphate aldolase, class II: Celgi_2759.
9. From the product of step 7: D-Erythrose 4-phosphate + D-Fructose 6-phosphate => Sedoheptulose 7-phosphate + D-Glyceraldehyde 3-phosphate. Sedoheptulose 7-phosphate + D-Glyceraldehyde 3-phosphate <=> D-Erythrose 4-phosphate + D-Fructose 6-phosphate (R08575, EC 2.2.1.2). Catalysed by transaldolase: Celgi_1650.
10. From the product of step 8: Sedoheptulose 1,7-bisphosphate => Sedoheptulose 7-phosphate. Reaction R01845.
11. Sedoheptulose 7-phosphate + D-Glyceraldehyde 3-phosphate <=> D-Ribose 5-phosphate + D-Xylulose 5-phosphate (R01641, EC 2.2.1.1). Catalysed by transketolase: Celgi_1651.
12. D-Ribose 5-phosphate <=> D-Ribulose 5-phosphate (R01056, EC 5.3.1.6). Catalysed by ribose 5-phosphate isomerase B: Celgi_2192.
13. From the product of step 11: D-Xylulose 5-phosphate => D-Ribulose 5-phosphate. D-Ribulose 5-phosphate <=> D-Xylulose 5-phosphate (R01529, EC 5.1.3.1). Catalysed by ribulose-phosphate 3-epimerase: Celgi_1769.
14. D-Ribulose 5-phosphate => D-Ribulose 1,5-bisphosphate. Reaction R01523.

[Further reactions]
* Pyruvate => Phosphoenolpyruvate. ATP + Pyruvate + Orthophosphate <=> AMP + Phosphoenolpyruvate + Diphosphate (R00206, EC 2.7.9.1). Catalysed by pyruvate, orthophosphate dikinase: Celgi_1235.

[Modules complete in this genome]
* CAM (Crassulacean acid metabolism), dark (M00168)
